One subsystem of EMBL GEMs Herbiconiux ginsengi CGMCC 4 3491, a genome-scale metabolic model of Herbiconiux ginsengi CGMCC 4 3491: 3 reactions and 8 genes.
The model file names no subsystems; reactions are grouped by the subsystem or pathway that their identifiers have in BiGG, VMH, KEGG or MetaCyc, so a group may be only a fragment of its pathway.

1. Pyruvate carboxylase, EC 6.4.1.1
   ATP + Bicarbonate + Pyruvate -> ADP + H+ + Oxaloacetate + Phosphate  (cytosol)
   Genes: WP_092551651.1 or WP_092552686.1 or WP_092553862.1 or (WP_092551645.1 and WP_092557287.1)

2. Pyruvate dehydrogenase (dihydrolipoamide dehydrogenase) reversible, EC 1.8.1.4
   NAD+ + Dihydrolipoamide -> H+ + NADH + Lipoamide  (cytosol)
   Genes: WP_092549100.1 or (WP_092553490.1 and WP_092556453.1)

3. Oxoglutarate dehydrogenase (lipoamide), EC 1.2.4.2
   2-Oxoglutarate + H+ + Lipoamide <-> CO2 + S Succinyldihydrolipoamide  (cytosol)

Genes: WP_092551651.1, WP_092552686.1, WP_092553862.1, WP_092551645.1, WP_092557287.1, WP_092549100.1, WP_092553490.1, WP_092556453.1

Subsystem: TCA cycle